Organism: Solanum lycopersicum
Source: MapMan bin assignment (PLAZA 5.0)

Genes assigned to this bin (1):
- LOC544276 (isocitrate lyase)

MapMan bin: Lipid metabolism > lipid degradation > fatty acid degradation > glyoxylate cycle > isocitrate lyase
Identifier: 5.7.3.6.3
Parent bin: Lipid metabolism > lipid degradation > fatty acid degradation > glyoxylate cycle
